# Purine metabolism - Acidithiobacillus ferrooxidans ATCC 53993
KEGG pathway afe00230
Organism: Acidithiobacillus ferrooxidans ATCC 53993 (Prokaryotes > Bacteria > other Pseudomonadota > Acidithiobacillus)
Projected from a reference pathway through KEGG orthologs, so not all of it need apply to this organism.
Class: Metabolism > Nucleotide metabolism

De novo purine biosynthesis, PRPP + glutamine => IMP (module M00048, complete in this genome):
1) 5-Phospho-alpha-D-ribose 1-diphosphate + L-Glutamine => 5-Phosphoribosylamine. 5-Phosphoribosylamine + Diphosphate + L-Glutamate <=> L-Glutamine + 5-Phospho-alpha-D-ribose 1-diphosphate + H2O (R01072, EC 2.4.2.14). Catalysed by amidophosphoribosyltransferase: Lferr_1722.
2) 5-Phosphoribosylamine => 5'-Phosphoribosylglycinamide. ATP + 5-Phosphoribosylamine + Glycine <=> ADP + Orthophosphate + 5'-Phosphoribosylglycinamide (R04144, EC 6.3.4.13). Catalysed by phosphoribosylamine---glycine ligase: Lferr_1908.
3) 5'-Phosphoribosylglycinamide => 5'-Phosphoribosyl-N-formylglycinamide. 10-Formyltetrahydrofolate + 5'-Phosphoribosylglycinamide <=> Tetrahydrofolate + 5'-Phosphoribosyl-N-formylglycinamide (R04325, EC 2.1.2.2). Catalysed by phosphoribosylglycinamide formyltransferase 1: Lferr_1570, Lferr_1572. Alternatively: Formate + ATP + 5'-Phosphoribosylglycinamide <=> ADP + Orthophosphate + 5'-Phosphoribosyl-N-formylglycinamide (R06974, EC 6.3.1.21). Catalysed by phosphoribosylglycinamide formyltransferase 2: Lferr_1688.
4) 5'-Phosphoribosyl-N-formylglycinamide => 2-(Formamido)-N1-(5'-phosphoribosyl)acetamidine. ATP + 5'-Phosphoribosyl-N-formylglycinamide + L-Glutamine + H2O <=> ADP + Orthophosphate + 2-(Formamido)-N1-(5'-phosphoribosyl)acetamidine + L-Glutamate (R04463, EC 6.3.5.3). Catalysed by phosphoribosylformylglycinamidine synthase: Lferr_1988.
5) 2-(Formamido)-N1-(5'-phosphoribosyl)acetamidine => Aminoimidazole ribotide. ATP + 2-(Formamido)-N1-(5'-phosphoribosyl)acetamidine <=> ADP + Orthophosphate + Aminoimidazole ribotide (R04208, EC 6.3.3.1). Catalysed by phosphoribosylformylglycinamidine cyclo-ligase: Lferr_1573.
6) Aminoimidazole ribotide => 5-Carboxyamino-1-(5-phospho-D-ribosyl)imidazole. ATP + Aminoimidazole ribotide + HCO3- <=> ADP + Orthophosphate + 5-Carboxyamino-1-(5-phospho-D-ribosyl)imidazole (R07404, EC 6.3.4.18). Catalysed by 5-(carboxyamino)imidazole ribonucleotide synthase: Lferr_0450.
7) 5-Carboxyamino-1-(5-phospho-D-ribosyl)imidazole <=> 1-(5-Phospho-D-ribosyl)-5-amino-4-imidazolecarboxylate (R07405, EC 5.4.99.18). Catalysed by 5-(carboxyamino)imidazole ribonucleotide mutase: Lferr_0449.
8) 1-(5-Phospho-D-ribosyl)-5-amino-4-imidazolecarboxylate <=> 1-(5'-Phosphoribosyl)-5-amino-4-(N-succinocarboxamide)-imidazole. ATP + 1-(5-Phospho-D-ribosyl)-5-amino-4-imidazolecarboxylate + L-Aspartate <=> ADP + Orthophosphate + 1-(5'-Phosphoribosyl)-5-amino-4-(N-succinocarboxamide)-imidazole (R04591, EC 6.3.2.6). Catalysed by phosphoribosylaminoimidazole-succinocarboxamide synthase: Lferr_1989.
9) 1-(5'-Phosphoribosyl)-5-amino-4-(N-succinocarboxamide)-imidazole <=> 1-(5'-Phosphoribosyl)-5-amino-4-imidazolecarboxamide. 1-(5'-Phosphoribosyl)-5-amino-4-(N-succinocarboxamide)-imidazole <=> Fumarate + 1-(5'-Phosphoribosyl)-5-amino-4-imidazolecarboxamide (R04559, EC 4.3.2.2). Catalysed by adenylosuccinate lyase: Lferr_1990.
10) 1-(5'-Phosphoribosyl)-5-amino-4-imidazolecarboxamide => 1-(5'-Phosphoribosyl)-5-formamido-4-imidazolecarboxamide. 10-Formyltetrahydrofolate + 1-(5'-Phosphoribosyl)-5-amino-4-imidazolecarboxamide <=> Tetrahydrofolate + 1-(5'-Phosphoribosyl)-5-formamido-4-imidazolecarboxamide (R04560, EC 2.1.2.3). Catalysed by phosphoribosylaminoimidazolecarboxamide formyltransferase / IMP cyclohydrolase: Lferr_1907.
11) 1-(5'-Phosphoribosyl)-5-formamido-4-imidazolecarboxamide <=> IMP. IMP + H2O <=> 1-(5'-Phosphoribosyl)-5-formamido-4-imidazolecarboxamide (R01127, EC 3.5.4.10). Catalysed by phosphoribosylaminoimidazolecarboxamide formyltransferase / IMP cyclohydrolase: Lferr_1907.

Guanine ribonucleotide biosynthesis, IMP => GDP,GTP (module M00050, complete in this genome):
1) IMP => Xanthosine 5'-phosphate. IMP + NAD+ + H2O <=> Xanthosine 5'-phosphate + NADH + H+ (R01130, EC 1.1.1.205). Catalysed by IMP dehydrogenase: Lferr_1453.
2) Xanthosine 5'-phosphate => GMP. ATP + Xanthosine 5'-phosphate + Ammonia <=> AMP + Diphosphate + GMP (R01230, EC 6.3.5.2). Catalysed by GMP synthase (glutamine-hydrolysing): Lferr_1454, Lferr_2158. Alternatively: ATP + Xanthosine 5'-phosphate + L-Glutamine + H2O <=> AMP + Diphosphate + GMP + L-Glutamate (R01231, EC 6.3.5.2). Catalysed by GMP synthase (glutamine-hydrolysing): Lferr_1454, Lferr_2158.
3) GMP <=> GDP. ATP + GMP <=> ADP + GDP (R00332, EC 2.7.4.8). Catalysed by guanylate kinase: Lferr_0717.
4) GDP <=> GTP. ATP + GDP <=> ADP + GTP (R00330, EC 2.7.4.6). Catalysed by nucleoside-diphosphate kinase: Lferr_1601.

Adenine ribonucleotide biosynthesis, IMP => ADP,ATP (module M00049, complete in this genome):
1) IMP => N6-(1,2-Dicarboxyethyl)-AMP. GTP + IMP + L-Aspartate <=> GDP + Orthophosphate + N6-(1,2-Dicarboxyethyl)-AMP (R01135, EC 6.3.4.4). Catalysed by adenylosuccinate synthase: Lferr_1564.
2) N6-(1,2-Dicarboxyethyl)-AMP => AMP. N6-(1,2-Dicarboxyethyl)-AMP <=> Fumarate + AMP (R01083, EC 4.3.2.2). Catalysed by adenylosuccinate lyase: Lferr_1990.
3) AMP <=> ADP. ATP + AMP <=> 2 ADP (R00127, EC 2.7.4.3). Catalysed by adenylate kinase: Lferr_0518.
4) ADP <=> ATP. ATP + NDP <=> ADP + Nucleoside triphosphate (R00331, EC 2.7.4.6). Catalysed by nucleoside-diphosphate kinase: Lferr_1601.

Deoxyribonucleotide biosynthesis, ADP/GDP/CDP/UDP => dATP/dGTP/dCTP/dUTP (module M00053, complete in this genome):
1) ADP => dADP. dADP + Thioredoxin disulfide + H2O <=> Thioredoxin + ADP (R02017, EC 1.17.4.1). Catalysed by ribonucleoside-diphosphate reductase alpha chain: Lferr_2264; ribonucleoside-diphosphate reductase beta chain: Lferr_2265.
2) dADP <=> dATP. ATP + dADP <=> ADP + dATP (R01137, EC 2.7.4.6). Catalysed by nucleoside-diphosphate kinase: Lferr_1601.
3) New starting compound: GDP => dGDP. dGDP + Thioredoxin disulfide + H2O <=> GDP + Thioredoxin (R02019, EC 1.17.4.1). Catalysed by ribonucleoside-diphosphate reductase alpha chain: Lferr_2264; ribonucleoside-diphosphate reductase beta chain: Lferr_2265.
4) dGDP <=> dGTP. ATP + dGDP <=> ADP + dGTP (R01857, EC 2.7.4.6). Catalysed by nucleoside-diphosphate kinase: Lferr_1601.
5) New starting compound: CDP => dCDP. dCDP + Thioredoxin disulfide + H2O <=> Thioredoxin + CDP (R02024, EC 1.17.4.1). Catalysed by ribonucleoside-diphosphate reductase alpha chain: Lferr_2264; ribonucleoside-diphosphate reductase beta chain: Lferr_2265.
6) dCDP => dCTP. ATP + dCDP <=> ADP + dCTP (R02326, EC 2.7.4.6). Catalysed by nucleoside-diphosphate kinase: Lferr_1601.
7) New starting compound: UDP => dUDP. dUDP + Thioredoxin disulfide + H2O <=> Thioredoxin + UDP (R02018, EC 1.17.4.1). Catalysed by ribonucleoside-diphosphate reductase alpha chain: Lferr_2264; ribonucleoside-diphosphate reductase beta chain: Lferr_2265.
8) dUDP => dUTP. ATP + dUDP <=> ADP + dUTP (R02331, EC 2.7.4.6). Catalysed by nucleoside-diphosphate kinase: Lferr_1601.

Adenine ribonucleotide degradation, AMP => Urate (module M00958, partly present):
1) AMP => IMP. Reaction R00181. No gene is listed for this step.
2) IMP => Inosine. IMP + H2O <=> Inosine + Orthophosphate (R01126, EC 3.1.3.5). Catalysed by 5'/3'-nucleotidase: Lferr_0628.
3) From the substrate of step 1: AMP => Adenosine. AMP + H2O <=> Adenosine + Orthophosphate (R00183, EC 3.1.3.5). Catalysed by 5'/3'-nucleotidase: Lferr_0628.
4) Adenosine => Inosine. Adenosine + H2O <=> Inosine + Ammonia (R01560, EC 3.5.4.4). Catalysed by purine-nucleoside/S-methyl-5'-thioadenosine phosphorylase / adenosine deaminase: Lferr_0594.
5) Inosine <=> Hypoxanthine. Inosine + Orthophosphate <=> Hypoxanthine + alpha-D-Ribose 1-phosphate (R01863, EC 2.4.2.1). Catalysed by purine-nucleoside/S-methyl-5'-thioadenosine phosphorylase / adenosine deaminase: Lferr_0594; purine/pyrimidine-nucleoside phosphorylase: Lferr_0567.
6) Hypoxanthine => Xanthine. Hypoxanthine + NAD+ + H2O <=> Xanthine + NADH + H+ (R01768, EC 1.17.1.4). Catalysed by xanthine dehydrogenase YagS FAD-binding subunit: Lferr_0951; xanthine dehydrogenase YagT iron-sulfur-binding subunit: Lferr_0953.
7) Xanthine => Urate. Xanthine + NAD+ + H2O <=> Urate + NADH + H+ (R02103, EC 1.17.1.4). Catalysed by xanthine dehydrogenase YagS FAD-binding subunit: Lferr_0951; xanthine dehydrogenase YagT iron-sulfur-binding subunit: Lferr_0953.

Guanine ribonucleotide degradation, GMP => Urate (module M00959, partly present):
1) GMP => Guanosine. GMP + H2O <=> Guanosine + Orthophosphate (R01227, EC 3.1.3.5). Catalysed by 5'/3'-nucleotidase: Lferr_0628.
2) Guanosine <=> Guanine. Guanosine + Orthophosphate <=> Guanine + alpha-D-Ribose 1-phosphate (R02147, EC 2.4.2.1). Catalysed by purine-nucleoside/S-methyl-5'-thioadenosine phosphorylase / adenosine deaminase: Lferr_0594; purine/pyrimidine-nucleoside phosphorylase: Lferr_0567.
3) Guanine => Xanthine. Guanine + H2O <=> Xanthine + Ammonia (R01676, EC 3.5.4.3). Catalysed by guanine deaminase: Lferr_0915.
4) Xanthine => Urate. Reaction R02103 (Lferr_0951, Lferr_0953), as in step 7 of module M00958.

Further reactions:
  D-Ribose 5-phosphate => 5-Phospho-alpha-D-ribose 1-diphosphate. ATP + D-Ribose 5-phosphate <=> AMP + 5-Phospho-alpha-D-ribose 1-diphosphate (R01049, EC 2.7.6.1). Catalysed by ribose-phosphate pyrophosphokinase: Lferr_2385.
  Adenine => Hypoxanthine. Adenine + H2O <=> Hypoxanthine + Ammonia (R01244, EC 3.5.4.2). Catalysed by adenine deaminase: Lferr_0916.
  Hypoxanthine => IMP. IMP + Diphosphate <=> Hypoxanthine + 5-Phospho-alpha-D-ribose 1-diphosphate (R01132, EC 2.4.2.8). Catalysed by hypoxanthine phosphoribosyltransferase: Lferr_0534.
  dAMP <=> dADP. ATP + dAMP <=> ADP + dADP (R01547, EC 2.7.4.3). Catalysed by adenylate kinase: Lferr_0518.
  dAMP <=> Deoxyadenosine. dAMP + H2O <=> Deoxyadenosine + Orthophosphate (R02088, EC 3.1.3.5). Catalysed by 5'/3'-nucleotidase: Lferr_0628.
  Adenosine <=> AMP. ATP + Adenosine <=> ADP + AMP (R00185, EC 2.7.1.20). Catalysed by adenosine kinase: Lferr_0688.
  Adenosine <=> Adenine. Adenosine + Orthophosphate <=> Adenine + alpha-D-Ribose 1-phosphate (R01561, EC 2.4.2.1). Catalysed by purine-nucleoside/S-methyl-5'-thioadenosine phosphorylase / adenosine deaminase: Lferr_0594; purine/pyrimidine-nucleoside phosphorylase: Lferr_0567.
  Xanthine => Xanthosine 5'-phosphate. Xanthosine 5'-phosphate + Diphosphate <=> Xanthine + 5-Phospho-alpha-D-ribose 1-diphosphate (R02142, EC 2.4.2.8). Catalysed by hypoxanthine phosphoribosyltransferase: Lferr_0534.
  Xanthosine 5'-phosphate => Xanthosine. Xanthosine 5'-phosphate + H2O <=> Xanthosine + Orthophosphate (R02719, EC 3.1.3.5). Catalysed by 5'/3'-nucleotidase: Lferr_0628.
  Xanthosine <=> Xanthine. Xanthosine + Orthophosphate <=> Xanthine + alpha-D-Ribose 1-phosphate (R02297, EC 2.4.2.1). Catalysed by purine/pyrimidine-nucleoside phosphorylase: Lferr_0567.
  Oxamate => Oxalate + Ammonia. Oxamate + H2O <=> Oxalate + Ammonia (R11617, EC 3.5.1.126). Catalysed by oxamate amidohydrolase: Lferr_0928.
  P1,P4-Bis(5'-adenosyl)tetraphosphate => ADP. P1,P4-Bis(5'-adenosyl)tetraphosphate + H2O <=> 2 ADP (R00125, EC 3.6.1.41). Catalysed by bis(5'-nucleosyl)-tetraphosphatase (symmetrical): Lferr_1850.
  ATP => dATP. ATP + Formate <=> dATP + CO2 + H2O (R11634, EC 1.1.98.6). Catalysed by ribonucleoside-triphosphate reductase (formate): Lferr_2340.
  Guanine => GMP. GMP + Diphosphate <=> Guanine + 5-Phospho-alpha-D-ribose 1-diphosphate (R01229, EC 2.4.2.8). Catalysed by hypoxanthine phosphoribosyltransferase: Lferr_0534.
  dGTP => dGMP. dGTP + H2O <=> dGMP + Diphosphate (R01855, EC 3.6.1.-). Catalysed by XTP/dITP diphosphohydrolase: Lferr_1976.
  dGMP <=> Deoxyguanosine. dGMP + H2O <=> Deoxyguanosine + Orthophosphate (R01968, EC 3.1.3.5). Catalysed by 5'/3'-nucleotidase: Lferr_0628.
  dGMP <=> dGDP. ATP + dGMP <=> ADP + dGDP (R02090, EC 2.7.4.8). Catalysed by guanylate kinase: Lferr_0717.
  N6-Succino-2-amino-2'-deoxyadenylate => dZMP. N6-Succino-2-amino-2'-deoxyadenylate <=> dZMP + Fumarate (R12851, EC 4.3.2.2). Catalysed by adenylosuccinate lyase: Lferr_1990.
  dZMP => dZDP. dZMP + ATP <=> dZDP + ADP (R12852, EC 2.7.4.8). Catalysed by guanylate kinase: Lferr_0717.
  dZDP => dZTP. dZDP + ATP <=> dZTP + ADP (R12853, EC 2.7.4.6). Catalysed by nucleoside-diphosphate kinase: Lferr_1601.
  dGTP => Deoxyguanosine. dGTP + H2O <=> Deoxyguanosine + Triphosphate (R01856, EC 3.1.5.1). Catalysed by dGTPase: Lferr_0879.
  GTP => Guanosine 3'-diphosphate 5'-triphosphate. ATP + GTP <=> AMP + Guanosine 3'-diphosphate 5'-triphosphate (R00429, EC 2.7.6.5). Catalysed by GTP diphosphokinase / guanosine-3',5'-bis(diphosphate) 3'-diphosphatase: Lferr_0719.
  Guanosine 3'-diphosphate 5'-triphosphate <=> Guanosine 3',5'-bis(diphosphate). Guanosine 3'-diphosphate 5'-triphosphate + H2O <=> Guanosine 3',5'-bis(diphosphate) + Orthophosphate (R03409, EC 3.6.1.11, 3.6.1.40). Catalysed by exopolyphosphatase / guanosine-5'-triphosphate,3'-diphosphate pyrophosphatase: Lferr_1158.
  Guanosine 3',5'-bis(diphosphate) <=> GDP. Guanosine 3',5'-bis(diphosphate) + H2O <=> GDP + Diphosphate (R00336, EC 3.1.7.2). Catalysed by GTP diphosphokinase / guanosine-3',5'-bis(diphosphate) 3'-diphosphatase: Lferr_0719.
  GTP => dGTP. GTP + Formate <=> dGTP + CO2 + H2O (R11633, EC 1.1.98.6). Catalysed by ribonucleoside-triphosphate reductase (formate): Lferr_2340.
  IDP <=> ITP. ATP + IDP <=> ADP + ITP (R00722, EC 2.7.4.6). Catalysed by nucleoside-diphosphate kinase: Lferr_1601.
  ITP => IMP. ITP + H2O <=> IMP + Diphosphate (R00720, EC 3.6.1.66). Catalysed by XTP/dITP diphosphohydrolase: Lferr_1976.
  alpha-D-Ribose 1-phosphate <=> D-Ribose 5-phosphate (R01057, EC 5.4.2.2). Catalysed by phosphoglucomutase: Lferr_1963.
  XTP => Xanthosine 5'-phosphate. XTP + H2O <=> Xanthosine 5'-phosphate + Diphosphate (R02720, EC 3.6.1.66). Catalysed by XTP/dITP diphosphohydrolase: Lferr_1976.
  dIDP <=> dITP. ATP + dIDP <=> ADP + dITP (R03530, EC 2.7.4.6). Catalysed by nucleoside-diphosphate kinase: Lferr_1601.
  dITP => 2'-Deoxyinosine 5'-phosphate. dITP + H2O <=> 2'-Deoxyinosine 5'-phosphate + Diphosphate (R03531, EC 3.6.1.66). Catalysed by XTP/dITP diphosphohydrolase: Lferr_1976.
  2',3'-Cyclic AMP => 3'-AMP. 2',3'-Cyclic AMP + H2O <=> 3'-AMP (R03537, EC 3.1.4.16). Catalysed by 2',3'-cyclic-nucleotide 2'-phosphodiesterase: Lferr_1798.
  3'-AMP => Adenosine. 3'-AMP + H2O <=> Adenosine + Orthophosphate (R01562, EC 3.1.3.6). Catalysed by 5'/3'-nucleotidase: Lferr_0628.
  2',3'-Cyclic GMP => Guanosine 3'-phosphate. 2',3'-Cyclic GMP + H2O <=> Guanosine 3'-phosphate (R05135, EC 3.1.4.16). Catalysed by 2',3'-cyclic-nucleotide 2'-phosphodiesterase: Lferr_1798.
  Guanosine 3'-phosphate => Guanosine. Guanosine 3'-phosphate + H2O <=> Guanosine + Orthophosphate (R02148, EC 3.1.3.6). Catalysed by 5'/3'-nucleotidase: Lferr_0628.
  Sulfate => Adenylyl sulfate. ATP + Sulfate <=> Diphosphate + Adenylyl sulfate (R00529, EC 2.7.7.4). Catalysed by bifunctional enzyme CysN/CysC: Lferr_2586; sulfate adenylyltransferase subunit 1: Lferr_2724; sulfate adenylyltransferase subunit 2: Lferr_2585, Lferr_2723; sulfate adenylyltransferase: Lferr_0696.
  Adenylyl sulfate => 3'-Phosphoadenylyl sulfate. ATP + Adenylyl sulfate <=> ADP + 3'-Phosphoadenylyl sulfate (R00509, EC 2.7.1.25). Catalysed by bifunctional enzyme CysN/CysC: Lferr_2586.

Modules complete in this genome:
  De novo purine biosynthesis, PRPP + glutamine => IMP (M00048)
  Adenine ribonucleotide biosynthesis, IMP => ADP,ATP (M00049)
  Guanine ribonucleotide biosynthesis, IMP => GDP,GTP (M00050)
  Deoxyribonucleotide biosynthesis, ADP/GDP/CDP/UDP => dATP/dGTP/dCTP/dUTP (M00053)
  PRPP biosynthesis, ribose-5P => PRPP (M00005)
